Pentose and glucuronate interconversion in Vreelandella aquamarina

Class: Carbohydrate metabolism. Proteins placed by automatic annotation (unreviewed entries).

Member: mannonate dehydratase (EC 4.2.1.8). Genes: uxuA (HMEPL2_10200, A0A6F8X9W3)
  D-mannonate = 2-dehydro-3-deoxy-D-gluconate + H2O [RHEA:20097]
